A KEGG organism pathway
Organism: Geosporobacter ferrireducens (Prokaryotes > Bacteria > Clostridia > Geosporobacter)
Derived from the reference map by orthology, which does not show that the pathway is active here.

Reactions:
* L-Tyrosine => L-Tyrosyl-tRNA(Tyr). ATP + L-Tyrosine + tRNA(Tyr) <=> AMP + Diphosphate + L-Tyrosyl-tRNA(Tyr) (R02918, EC 6.1.1.1). Catalysed by tyrosyl-tRNA synthetase: Gferi_15555.
* L-Alanine => L-Alanyl-tRNA. ATP + L-Alanine + tRNA(Ala) <=> AMP + Diphosphate + L-Alanyl-tRNA (R03038, EC 6.1.1.7). Catalysed by alanyl-tRNA synthetase: Gferi_02500, Gferi_26845.
* L-Arginine => L-Arginyl-tRNA(Arg). ATP + L-Arginine + tRNA(Arg) <=> AMP + Diphosphate + L-Arginyl-tRNA(Arg) (R03646, EC 6.1.1.19). Catalysed by arginyl-tRNA synthetase: Gferi_04020.
* L-Aspartate => L-Aspartyl-tRNA(Asn). ATP + L-Aspartate + tRNA(Asn) <=> AMP + Diphosphate + L-Aspartyl-tRNA(Asn) (R03647, EC 6.1.1.23). Catalysed by nondiscriminating aspartyl-tRNA synthetase: Gferi_27170.
* L-Asparagine => L-Asparaginyl-tRNA(Asn). ATP + L-Asparagine + tRNA(Asn) <=> AMP + Diphosphate + L-Asparaginyl-tRNA(Asn) (R03648, EC 6.1.1.22). Catalysed by asparaginyl-tRNA synthetase: Gferi_00595.
* L-Asparaginyl-tRNA(Asn) => L-Aspartyl-tRNA(Asn). L-Asparaginyl-tRNA(Asn) + L-Glutamate + Orthophosphate + ADP <=> L-Aspartyl-tRNA(Asn) + L-Glutamine + ATP + H2O (R04212, EC 6.3.5.6). Catalysed by aspartyl-tRNA(Asn)/glutamyl-tRNA(Gln) amidotransferase subunit A: gatA (Gferi_09530); aspartyl-tRNA(Asn)/glutamyl-tRNA(Gln) amidotransferase subunit B: Gferi_27165; aspartyl-tRNA(Asn)/glutamyl-tRNA(Gln) amidotransferase subunit C: Gferi_09535.
* L-Cysteine => L-Cysteinyl-tRNA(Cys). ATP + L-Cysteine + tRNA(Cys) <=> AMP + Diphosphate + L-Cysteinyl-tRNA(Cys) (R03650, EC 6.1.1.16). Catalysed by cysteinyl-tRNA synthetase: Gferi_17260.
* L-Glutamate => L-Glutamyl-tRNA(Gln). ATP + L-Glutamate + tRNA(Gln) <=> AMP + Diphosphate + L-Glutamyl-tRNA(Gln) (R03651, EC 6.1.1.24). Catalysed by nondiscriminating glutamyl-tRNA synthetase: Gferi_17250.
* L-Glutamine => Glutaminyl-tRNA. ATP + L-Glutamine + tRNA(Gln) <=> AMP + Diphosphate + Glutaminyl-tRNA (R03652, EC 6.1.1.18). Catalysed by glutaminyl-tRNA synthetase: Gferi_15290.
* Glutaminyl-tRNA => L-Glutamyl-tRNA(Gln). Glutaminyl-tRNA + L-Glutamate + Orthophosphate + ADP <=> L-Glutamyl-tRNA(Gln) + L-Glutamine + ATP + H2O (R03905, EC 6.3.5.7). Catalysed by aspartyl-tRNA(Asn)/glutamyl-tRNA(Gln) amidotransferase subunit A: gatA; aspartyl-tRNA(Asn)/glutamyl-tRNA(Gln) amidotransferase subunit B: Gferi_27165; aspartyl-tRNA(Asn)/glutamyl-tRNA(Gln) amidotransferase subunit C: Gferi_09535.
* Glycine => Glycyl-tRNA(Gly). ATP + Glycine + tRNA(Gly) <=> AMP + Diphosphate + Glycyl-tRNA(Gly) (R03654, EC 6.1.1.14). Catalysed by glycyl-tRNA synthetase: Gferi_02225.
* L-Histidine => L-Histidyl-tRNA(His). ATP + L-Histidine + tRNA(His) <=> AMP + Diphosphate + L-Histidyl-tRNA(His) (R03655, EC 6.1.1.21). Catalysed by histidyl-tRNA synthetase: Gferi_08510, Gferi_26690.
* L-Isoleucine => L-Isoleucyl-tRNA(Ile). ATP + L-Isoleucine + tRNA(Ile) <=> AMP + Diphosphate + L-Isoleucyl-tRNA(Ile) (R03656, EC 6.1.1.5). Catalysed by isoleucyl-tRNA synthetase: Gferi_22975.
* L-Leucine => L-Leucyl-tRNA. ATP + L-Leucine + tRNA(Leu) <=> AMP + Diphosphate + L-Leucyl-tRNA (R03657, EC 6.1.1.4). Catalysed by leucyl-tRNA synthetase: Gferi_17030.
* L-Lysine => L-Lysyl-tRNA. ATP + L-Lysine + tRNA(Lys) <=> AMP + Diphosphate + L-Lysyl-tRNA (R03658, EC 6.1.1.6). Catalysed by lysyl-tRNA synthetase, class II: Gferi_16940.
* L-Methionine => L-Methionyl-tRNA. ATP + L-Methionine + tRNA(Met) <=> AMP + Diphosphate + L-Methionyl-tRNA (R03659, EC 6.1.1.10). Catalysed by methionyl-tRNA synthetase: Gferi_12120.
* L-Methionyl-tRNA + 10-Formyltetrahydrofolate <=> Tetrahydrofolate + N-Formylmethionyl-tRNA (R03940, EC 2.1.2.9). Catalysed by methionyl-tRNA formyltransferase: Gferi_01705, Gferi_10745, Gferi_11370.
* L-Phenylalanine => L-Phenylalanyl-tRNA(Phe). ATP + L-Phenylalanine + tRNA(Phe) <=> AMP + Diphosphate + L-Phenylalanyl-tRNA(Phe) (R03660, EC 6.1.1.20). Catalysed by phenylalanyl-tRNA synthetase alpha chain: Gferi_04065; phenylalanyl-tRNA synthetase beta chain: Gferi_04060.
* L-Proline => L-Prolyl-tRNA(Pro). ATP + L-Proline + tRNA(Pro) <=> AMP + Diphosphate + L-Prolyl-tRNA(Pro) (R03661, EC 6.1.1.15). Catalysed by prolyl-tRNA synthetase: Gferi_17245.
* L-Serine => L-Seryl-tRNA(Ser). ATP + L-Serine + tRNA(Ser) <=> AMP + Diphosphate + L-Seryl-tRNA(Ser) (R03662, EC 6.1.1.11). Catalysed by seryl-tRNA synthetase: Gferi_12925.
* L-Threonine => L-Threonyl-tRNA(Thr). ATP + L-Threonine + tRNA(Thr) <=> AMP + Diphosphate + L-Threonyl-tRNA(Thr) (R03663, EC 6.1.1.3). Catalysed by threonyl-tRNA synthetase: Gferi_04135.
* L-Tryptophan => L-Tryptophanyl-tRNA(Trp). ATP + L-Tryptophan + tRNA(Trp) <=> AMP + Diphosphate + L-Tryptophanyl-tRNA(Trp) (R03664, EC 6.1.1.2). Catalysed by tryptophanyl-tRNA synthetase: Gferi_13195.
* L-Valine => L-Valyl-tRNA(Val). ATP + L-Valine + tRNA(Val) <=> AMP + Diphosphate + L-Valyl-tRNA(Val) (R03665, EC 6.1.1.9). Catalysed by valyl-tRNA synthetase: Gferi_04340, Gferi_08085.
* L-Aspartate => L-Aspartyl-tRNA(Asp). tRNA(Asp) + L-Aspartate + ATP <=> L-Aspartyl-tRNA(Asp) + Diphosphate + AMP (R05577, EC 6.1.1.12, 6.1.1.23). Catalysed by aspartyl-tRNA synthetase: Gferi_26695; nondiscriminating aspartyl-tRNA synthetase: Gferi_27170.
* L-Glutamate => L-Glutamyl-tRNA(Glu). tRNA(Glu) + L-Glutamate + ATP <=> L-Glutamyl-tRNA(Glu) + Diphosphate + AMP (R05578, EC 6.1.1.24). Catalysed by nondiscriminating glutamyl-tRNA synthetase: Gferi_17250.
* L-Serine => L-Seryl-tRNA(Sec). ATP + L-Serine + tRNA(Sec) <=> AMP + Diphosphate + L-Seryl-tRNA(Sec) (R08218, EC 6.1.1.11). Catalysed by seryl-tRNA synthetase: Gferi_12925.
* L-Seryl-tRNA(Sec) => L-Selenocysteinyl-tRNA(Sec). L-Seryl-tRNA(Sec) + Selenophosphoric acid <=> L-Selenocysteinyl-tRNA(Sec) + Orthophosphate (R08219, EC 2.9.1.1). Catalysed by L-seryl-tRNA(Ser) seleniumtransferase: Gferi_26440.

Other genes on the map:
* Gferi_03240: tRNA-Ala [K14218]
* Gferi_05620: tRNA-Ala [K14218]
* Gferi_12240: tRNA-Ala [K14218]
* Gferi_16470: tRNA-Ala [K14218]
* Gferi_18505: tRNA-Ala [K14218]
* Gferi_18655: tRNA-Ala [K14218]
* Gferi_03175: tRNA-Arg [K14219]
* Gferi_03865: tRNA-Arg [K14219]
* Gferi_09420: tRNA-Arg [K14219]
* Gferi_09425: tRNA-Arg [K14219]
* Gferi_12725: tRNA-Arg [K14219]
* Gferi_12730: tRNA-Arg [K14219]
* Gferi_15155: tRNA-Arg [K14219]
* Gferi_18625: tRNA-Arg [K14219]
* Gferi_03225: tRNA-Asn [K14220]
* Gferi_03935: tRNA-Asn [K14220]
* Gferi_12900: tRNA-Asn [K14220]
* Gferi_16485: tRNA-Asn [K14220]
* Gferi_18585: tRNA-Asn [K14220]
* Gferi_18670: tRNA-Asn [K14220]
* Gferi_03200: tRNA-Asp [K14221]
* Gferi_03905: tRNA-Asp [K14221]
* Gferi_04170: tRNA-Asp [K14221]
* Gferi_12885: tRNA-Asp [K14221]
* Gferi_16810: tRNA-Asp [K14221]
* Gferi_18600: tRNA-Asp [K14221]
* Gferi_03870: tRNA-Cys [K14222]
* Gferi_04155: tRNA-Cys [K14222]
* Gferi_03170: tRNA-Gln [K14223]
* Gferi_03880: tRNA-Gln [K14223]
* Gferi_09445: tRNA-Gln [K14223]
* Gferi_15160: tRNA-Gln [K14223]
* Gferi_16500: tRNA-Gln [K14223]
* Gferi_03210: tRNA-Glu [K14224]
* Gferi_03915: tRNA-Glu [K14224]
* Gferi_10860: tRNA-Glu [K14224]
* Gferi_12895: tRNA-Glu [K14224]
* Gferi_15130: tRNA-Glu [K14224]
* Gferi_18590: tRNA-Glu [K14224]
* Gferi_18680: tRNA-Glu [K14224]
* Gferi_03180: tRNA-Gly [K14225]
* Gferi_03185: tRNA-Gly [K14225]
* Gferi_03890: tRNA-Gly [K14225]
* Gferi_04160: tRNA-Gly [K14225]
* Gferi_04625: tRNA-Gly [K14225]
* Gferi_09430: tRNA-Gly [K14225]
* Gferi_12880: tRNA-Gly [K14225]
* Gferi_15145: tRNA-Gly [K14225]
* Gferi_15150: tRNA-Gly [K14225]
* Gferi_18620: tRNA-Gly [K14225]
* Gferi_18695: tRNA-Gly [K14225]
* Gferi_03885: tRNA-His [K14226]
* Gferi_09450: tRNA-His [K14226]
* Gferi_03140: tRNA-Ile [K14227]
* Gferi_12860: tRNA-Ile [K14227]
* Gferi_15180: tRNA-Ile [K14227]
* Gferi_16950: tRNA-Ile [K14227]
* Gferi_18570: tRNA-Ile [K14227]
* Gferi_03220: tRNA-Leu [K14228]
* Gferi_03930: tRNA-Leu [K14228]
* Gferi_09435: tRNA-Leu [K14228]
* Gferi_15120: tRNA-Leu [K14228]
* Gferi_15140: tRNA-Leu [K14228]
* Gferi_16495: tRNA-Leu [K14228]
* Gferi_18615: tRNA-Leu [K14228]
* Gferi_18690: tRNA-Leu [K14228]
* Gferi_26095: tRNA-Leu [K14228]
* Gferi_26145: tRNA-Leu [K14228]
* Gferi_03165: tRNA-Lys [K14229]
* Gferi_03875: tRNA-Lys [K14229]
* Gferi_09440: tRNA-Lys [K14229]
* Gferi_13730: tRNA-Lys [K14229]
* Gferi_15165: tRNA-Lys [K14229]
* Gferi_15275: tRNA-Lys [K14229]
* Gferi_18630: tRNA-Lys [K14229]
* Gferi_03135: tRNA-Met [K14230]
* Gferi_03215: tRNA-Met [K14230]
* Gferi_03920: tRNA-Met [K14230]
* Gferi_03925: tRNA-Met [K14230]
* Gferi_12855: tRNA-Met [K14230]
* Gferi_15125: tRNA-Met [K14230]
* Gferi_16805: tRNA-Met [K14230]
* Gferi_18675: tRNA-Met [K14230]
* Gferi_24155: tRNA-Met [K14230]
* Gferi_03130: tRNA-Phe [K14231]
* Gferi_04165: tRNA-Phe [K14231]
* Gferi_12850: tRNA-Phe [K14231]
* Gferi_15185: tRNA-Phe [K14231]
* Gferi_18645: tRNA-Phe [K14231]
* Gferi_18700: tRNA-Phe [K14231]
* Gferi_01830: tRNA-Pro [K14232]
* Gferi_03145: tRNA-Pro [K14232]
* Gferi_09455: tRNA-Pro [K14232]
* Gferi_10865: tRNA-Pro [K14232]
* Gferi_12865: tRNA-Pro [K14232]
* Gferi_15175: tRNA-Pro [K14232]
* Gferi_18640: tRNA-Pro [K14232]
* Gferi_03155: tRNA-Ser [K14233]
* Gferi_03160: tRNA-Ser [K14233]
* Gferi_12335: tRNA-Ser [K14233]
* Gferi_12580: tRNA-Ser [K14233]
* Gferi_12875: tRNA-Ser [K14233]
* Gferi_15170: tRNA-Ser [K14233]
* Gferi_16505: tRNA-Ser [K14233]
* Gferi_18635: tRNA-Ser [K14233]
* Gferi_03195: tRNA-Thr [K14234]
* Gferi_03900: tRNA-Thr [K14234]
* Gferi_13725: tRNA-Thr [K14234]
* Gferi_17295: tRNA-Thr [K14234]
* Gferi_18605: tRNA-Thr [K14234]
* Gferi_22935: tRNA-Thr [K14234]
* Gferi_03150: tRNA-Trp [K14235]
* Gferi_12870: tRNA-Trp [K14235]
* Gferi_03190: tRNA-Tyr [K14236]
* Gferi_03895: tRNA-Tyr [K14236]
* Gferi_18610: tRNA-Tyr [K14236]
* Gferi_03205: tRNA-Val [K14237]
* Gferi_03910: tRNA-Val [K14237]
* Gferi_04175: tRNA-Val [K14237]
* Gferi_12890: tRNA-Val [K14237]
* Gferi_15135: tRNA-Val [K14237]
* Gferi_16490: tRNA-Val [K14237]
* Gferi_18595: tRNA-Val [K14237]
* Gferi_18685: tRNA-Val [K14237]
* Gferi_25570: tRNA-Val [K14237]

Name of this pathway: Aminoacyl-tRNA biosynthesis - Geosporobacter ferrireducens
KEGG pathway gfe00970
Class: Genetic Information Processing > Translation
